Organism: Solanum tuberosum
Source: MapMan bin assignment (Mercator4 v7, UniTato)

Genes assigned to this bin (1):
- Soltu.DM.08G019030

MapMan bin: 7 > 8 > 4 > 3 > 1
Identifier: 7.8.4.3.1
Parent bin: 7 > 8 > 4 > 3
